O2/CO2 exchange in erythrocytes

Organism: Dictyostelium discoideum
Source: Reactome R-DDI-1480926; GO: bicarbonate transport (GO:0015701)

Inferred computationally, by protein orthology, from the curated human pathway; names of forms and residue numbers follow that pathway's proteins.

Parent pathway: Transport of small molecules
Sub-pathways:
- Erythrocytes take up oxygen and release carbon dioxide
- Erythrocytes take up carbon dioxide and release oxygen

Evidence (PubMed): 10747205, 19879980, 15491402, 9050246, 16679072, 17573207

Members (sub-pathways included) (5): DDB_G0290691, aqpA, rhgA, rhgB, wacA